MapMan bin: Protein biosynthesis > ribosome biogenesis > large ribosomal subunit (LSU) > LSU processome > pre-60S ribosomal subunit nuclear export > NOC export complexes
Species: Marchantia polymorpha
Database: MapMan bin assignment (PLAZA 5.0)
Identifier: 17.1.2.2.2.1
Parent bin: Protein biosynthesis > ribosome biogenesis > large ribosomal subunit (LSU) > LSU processome > pre-60S ribosomal subunit nuclear export
Child terms with annotated genes: Protein biosynthesis > ribosome biogenesis > large ribosomal subunit (LSU) > LSU processome > pre-60S ribosomal subunit nuclear export > NOC export complexes > component NOC1/SWA2 (1); Protein biosynthesis > ribosome biogenesis > large ribosomal subunit (LSU) > LSU processome > pre-60S ribosomal subunit nuclear export > NOC export complexes > component NOC2 (1); Protein biosynthesis > ribosome biogenesis > large ribosomal subunit (LSU) > LSU processome > pre-60S ribosomal subunit nuclear export > NOC export complexes > component NOC3 (1)

Protein biosynthesis > ribosome biogenesis > large ribosomal subunit (LSU) > LSU processome > pre-60S ribosomal subunit nuclear export > NOC export complexes > component NOC1/SWA2 (1):
- Mapoly0001s0039

Protein biosynthesis > ribosome biogenesis > large ribosomal subunit (LSU) > LSU processome > pre-60S ribosomal subunit nuclear export > NOC export complexes > component NOC2 (1):
Mapoly0061s0134

Protein biosynthesis > ribosome biogenesis > large ribosomal subunit (LSU) > LSU processome > pre-60S ribosomal subunit nuclear export > NOC export complexes > component NOC3 (1):
Mapoly0001s0281
